Atp5f1c
Organism: Mus musculus (translated from human by orthology)
Identifier: Q91VR2
Protein name: ATP synthase F(1) complex subunit gamma, mitochondrial

Regulation collected from pathway and interaction resources:
Egfr (Epidermal growth factor receptor) acts on Atp5f1c [HPRD, Lit-BM-17, NetPath, PhosphoPoint, SPIKE; PMID 16169070, 19531499]
Prkca acts on Atp5f1c [PhosphoSite, iPTMnet; PMID 25627689]
Phosphorylation at Ser146 by Prkca [PhosphoSite]
Binding partners, no direction known: App [HINT, InnateDB; PMID 21244100, 21832049]; Atp5f1a [HINT, HPRD; PMID 27499296, 33961781, 37244256, 8065448]; Atp5f1b [HINT, HPRD, IntAct; PMID 33961781, 37244256, 8065448]; Ca12 [HPRD, SPIKE; PMID 16169070]; Ccnd3 [HPRD, SPIKE; PMID 16169070]; Cct7 [HPRD, SPIKE; PMID 16169070]; Chmp2b [HPRD, SPIKE; PMID 16169070]; Dpp3 [HPRD, SPIKE; PMID 16169070]; Elof1 [HPRD, SPIKE; PMID 16169070]; Gdpd2 [HPRD, SPIKE; PMID 16169070]; Itih2 [HPRD, SPIKE; PMID 16169070]; Med15 [HPRD, SPIKE; PMID 16169070, 16713569]; Mpp1 [HPRD, SPIKE; PMID 16169070]; Ndufb3 [HPRD, SPIKE; PMID 16169070]; Ngef [HPRD, SPIKE; PMID 16169070]; Pawr [HPRD, SPIKE; PMID 16169070]; Pja1 [HPRD, SPIKE; PMID 16169070]; Pno1 [HPRD, SPIKE; PMID 16169070]; Pola2 [HPRD, SPIKE; PMID 16169070]; Ptn [HPRD, SPIKE; PMID 16169070, 16713569]